Tricarboxylic acid cycle in Colletotrichum graminicola M1.001

Class: Carbohydrate metabolism. Proteins placed by automatic annotation (unreviewed entries).

Sub-pathway: succinate from succinyl-CoA (ligase route)
Step 1 of 1: succinate--CoA ligase (ADP-forming) (EC 6.2.1.5). Genes: GLRG_01050 (E3Q5D9), GLRG_05109 (E3QGH7)
  succinate + ATP + CoA = succinyl-CoA + ADP + phosphate [RHEA:17661]

Sub-pathway: fumarate from succinate (eukaryal route)
Step 1 of 1: succinate dehydrogenase (EC 1.3.5.1). Genes: GLRG_01635 (E3Q6P3), GLRG_01636 (E3Q6P4)
  a quinone + succinate = fumarate + a quinol [RHEA:40523]
